Target: RNFT2
Organism: Homo sapiens
Evidence: text mining, prediction, high-throughput screens or automatic expansion of pathway diagrams; not curated as such by hand
Identifier: Q96EX2
Protein name: E3 ubiquitin-protein ligase RNFT2

Text-mined or predicted regulation:
1. Transcription factors without a cited paper, each regulates transcription of RNFT2: CTCF, EGR1, ETS1, FOXA1, STAT1, TFAP2C [PAZAR, DoRothEA confidence D]; FOS [JASPAR, PAZAR, DoRothEA confidence C]; MAX, USF1, USF2 [ENCODE-proximal]; RFX5, ZNF165 [ReMap, DoRothEA confidence D]